Pentose phosphate pathway in Aquisphaera giovannonii

Class: Carbohydrate degradation. Proteins placed by automatic annotation (unreviewed entries).

Sub-pathway: D-ribose 5-phosphate from D-ribulose 5-phosphate (non-oxidative stage)
Step 1 of 1: ribose-5-phosphate isomerase (EC 5.3.1.6). Genes: rpiA (OJF2_15030, A0A5B9VXK0)
  aldehydo-D-ribose 5-phosphate = D-ribulose 5-phosphate [RHEA:14657]

Sub-pathway: D-glyceraldehyde 3-phosphate and beta-D-fructose 6-phosphate from D-ribose 5-phosphate and D-xylulose 5-phosphate (non-oxidative stage)
Step 2 of 3: transaldolase (EC 2.2.1.2). Genes: tal_2 (OJF2_17790, A0A5B9VY90)
  D-sedoheptulose 7-phosphate + D-glyceraldehyde 3-phosphate = D-erythrose 4-phosphate + beta-D-fructose 6-phosphate [RHEA:17053]

Sub-pathway: D-ribulose 5-phosphate from D-glucose 6-phosphate (oxidative stage)
Step 1 of 3: glucose-6-phosphate dehydrogenase (NADP(+)) (EC 1.1.1.49); glucose-6-phosphate dehydrogenase [NAD(P)(+)] (EC 1.1.1.363). Genes: zwf (OJF2_27340, A0A5B9W1Q4)
  D-glucose 6-phosphate + NADP(+) = 6-phospho-D-glucono-1,5-lactone + NADPH + H(+) [RHEA:15841]
Step 3 of 3: phosphogluconate dehydrogenase (NADP(+)-dependent, decarboxylating) (EC 1.1.1.44). Genes: gndA (OJF2_14760, A0A5B9VYC8)
  6-phospho-D-gluconate + NADP(+) = D-ribulose 5-phosphate + CO2 + NADPH [RHEA:10116]
